A KEGG organism pathway
Organism: Setaria viridis (green foxtail) (Eukaryotes > Plants > Monocots > Grass family)
The steps and any description are KEGG's general ones. This genome's genes are matched to them by orthology.
Only part of this genome's gene assignments is listed here.

Reactions:
  L-Arginine => L-Arginyl-tRNA(Arg). ATP + L-Arginine + tRNA(Arg) <=> AMP + Diphosphate + L-Arginyl-tRNA(Arg) (R03646, EC 6.1.1.19). Catalysed by arginyl-tRNA synthetase: 117863516.
  L-Asparagine => L-Asparaginyl-tRNA(Asn). ATP + L-Asparagine + tRNA(Asn) <=> AMP + Diphosphate + L-Asparaginyl-tRNA(Asn) (R03648, EC 6.1.1.22). Catalysed by asparaginyl-tRNA synthetase: 117850172.
  L-Asparaginyl-tRNA(Asn) => L-Aspartyl-tRNA(Asn). L-Asparaginyl-tRNA(Asn) + L-Glutamate + Orthophosphate + ADP <=> L-Aspartyl-tRNA(Asn) + L-Glutamine + ATP + H2O (R04212, EC 6.3.5.6). Catalysed by aspartyl-tRNA(Asn)/glutamyl-tRNA(Gln) amidotransferase subunit A: 117863495; aspartyl-tRNA(Asn)/glutamyl-tRNA(Gln) amidotransferase subunit B: 117867072.
  L-Glutamine => Glutaminyl-tRNA. ATP + L-Glutamine + tRNA(Gln) <=> AMP + Diphosphate + Glutaminyl-tRNA (R03652, EC 6.1.1.18). Catalysed by glutaminyl-tRNA synthetase: 117848465, 117857020.
  Glutaminyl-tRNA => L-Glutamyl-tRNA(Gln). Glutaminyl-tRNA + L-Glutamate + Orthophosphate + ADP <=> L-Glutamyl-tRNA(Gln) + L-Glutamine + ATP + H2O (R03905, EC 6.3.5.7). Catalysed by aspartyl-tRNA(Asn)/glutamyl-tRNA(Gln) amidotransferase subunit A: 117863495; aspartyl-tRNA(Asn)/glutamyl-tRNA(Gln) amidotransferase subunit B: 117867072.
  Glycine => Glycyl-tRNA(Gly). ATP + Glycine + tRNA(Gly) <=> AMP + Diphosphate + Glycyl-tRNA(Gly) (R03654, EC 6.1.1.14). Catalysed by glycyl-tRNA synthetase: 117864156; glycyl-tRNA synthetase: 117852549.
  L-Lysine => L-Lysyl-tRNA. ATP + L-Lysine + tRNA(Lys) <=> AMP + Diphosphate + L-Lysyl-tRNA (R03658, EC 6.1.1.6). Catalysed by lysyl-tRNA synthetase, class II: 117836769, 117841018.
  L-Methionine => L-Methionyl-tRNA. ATP + L-Methionine + tRNA(Met) <=> AMP + Diphosphate + L-Methionyl-tRNA (R03659, EC 6.1.1.10). Catalysed by methionyl-tRNA synthetase: 117838412, 117839549.
  L-Methionyl-tRNA + 10-Formyltetrahydrofolate <=> Tetrahydrofolate + N-Formylmethionyl-tRNA (R03940, EC 2.1.2.9). Catalysed by methionyl-tRNA formyltransferase: 117857890.
  L-Phenylalanine => L-Phenylalanyl-tRNA(Phe). ATP + L-Phenylalanine + tRNA(Phe) <=> AMP + Diphosphate + L-Phenylalanyl-tRNA(Phe) (R03660, EC 6.1.1.20). Catalysed by phenylalanyl-tRNA synthetase alpha chain: 117850828; phenylalanyl-tRNA synthetase beta chain: 117849599.
  L-Threonine => L-Threonyl-tRNA(Thr). ATP + L-Threonine + tRNA(Thr) <=> AMP + Diphosphate + L-Threonyl-tRNA(Thr) (R03663, EC 6.1.1.3). Catalysed by threonyl-tRNA synthetase: 117857452, 117860024.
  L-Aspartate => L-Aspartyl-tRNA(Asp). tRNA(Asp) + L-Aspartate + ATP <=> L-Aspartyl-tRNA(Asp) + Diphosphate + AMP (R05577, EC 6.1.1.12). Catalysed by aspartyl-tRNA synthetase: 117845001.

Other genes on the map:
  trnA-UGC (26047873): tRNA Ala [K14218]
  trnA-UGC (26047897): tRNA Ala [K14218]
  trnR-UCU (26047809): tRNA Arg [K14219]
  trnR-ACG (26047877): tRNA Arg [K14219]
  trnR-ACG (26047893): tRNA Arg [K14219]
  trnN-GUU (26047878): tRNA Asn [K14220]
  trnN-GUU (26047892): tRNA Asn [K14220]
  trnD-GUC (26047797): tRNA Asp [K14221]
  trnC-GCA (26047800): tRNA Cys [K14222]
  trnQ-UUG (26047782): tRNA Gln [K14223]
  trnE-UUC (26047795): tRNA Glu [K14224]
  trnG-UCC (26047792): tRNA Gly [K14225]
  trnH-GUG (26047862): tRNA His [K14226]
  trnH-GUG (26047908): tRNA His [K14226]
  trnI-GAU (26047871): tRNA Ile [K14227]
  trnI-GAU (26047898): tRNA Ile [K14227]
  trnL-UAA (26047818): tRNA Leu [K14228]
  trnL-CAA (26047866): tRNA Leu [K14228]
  trnL-UAG (26047882): tRNA Leu [K14228]
  trnL-CAA (26047904): tRNA Leu [K14228]
  trnfM-CAU (26047791): tRNA Met [K14230]
  trnM-CAU (26047824): tRNA Met [K14230]
  trnI-CAU (26047865): tRNA Met [K14230]
  trnI-CAU (26047905): tRNA Met [K14230]
  trnF-GAA (26047819): tRNA Phe [K14231]
  trnP-UGG (26047839): tRNA Pro [K14232]
  trnS-GCU (26047785): tRNA Ser [K14233]
  trnS-GGA (26047815): tRNA Ser [K14233]
  trnT-UGU (26047817): tRNA Thr [K14234]
  trnW-CCA (26047838): tRNA Trp [K14235]
  trnY-GUA (26047796): tRNA Tyr [K14236]
  trnV-UAC (26047823): tRNA Val [K14237]
  trnV-GAC (26047869): tRNA Val [K14237]
  trnV-GAC (26047901): tRNA Val [K14237]

This pathway is Aminoacyl-tRNA biosynthesis - Setaria viridis (green foxtail).
KEGG pathway svs00970
Class: Genetic Information Processing > Translation
